Oxidative phosphorylation in Corynebacterium cystitidis DSM 20524

Class: Energy metabolism. Proteins placed by automatic annotation (unreviewed entries).

Member: cytochrome-c oxidase (EC 7.1.1.9). Genes: SAMN05661109_01122 (A0A1H9SHP8)
  4 Fe(II)-[cytochrome c] + O2 + 8 H(+)(in) = 4 Fe(III)-[cytochrome c] + 2 H2O + 4 H(+)(out) [RHEA:11436]
